A KEGG organism pathway
Organism: Kosakonia oryzendophytica (Prokaryotes > Bacteria > Enterobacteria > Kosakonia)
Genes are placed on KEGG's reference pathway by orthology. The organism may not use every step.
Only part of this genome's gene assignments is listed here.

## Reaction sequence 1
1) UDP-glucose => UDP-glucuronate. UDP-glucose + H2O + 2 NAD+ <=> UDP-glucuronate + 2 NADH + 2 H+ (R00286, EC 1.1.1.22). Catalysed by UDPglucose 6-dehydrogenase: ugd (O9K67_08725).
2) UDP-glucuronate => UDP-L-Ara4O. UDP-glucuronate + NAD+ <=> UDP-L-Ara4O + CO2 + NADH + H+ (R07658, EC 1.1.1.305). Catalysed by UDP-4-amino-4-deoxy-L-arabinose formyltransferase / UDP-glucuronic acid dehydrogenase (UDP-4-keto-hexauronic acid decarboxylating): arnA (O9K67_01545).
3) UDP-L-Ara4O => UDP-L-Ara4N. UDP-L-Ara4O + L-Glutamate <=> UDP-L-Ara4N + 2-Oxoglutarate (R07659, EC 2.6.1.87). Catalysed by UDP-4-amino-4-deoxy-L-arabinose-oxoglutarate aminotransferase: arnB (O9K67_01535).
4) UDP-L-Ara4N => UDP-L-Ara4FN. 10-Formyltetrahydrofolate + UDP-L-Ara4N <=> Tetrahydrofolate + UDP-L-Ara4FN (R07660, EC 2.1.2.13). Catalysed by UDP-4-amino-4-deoxy-L-arabinose formyltransferase / UDP-glucuronic acid dehydrogenase (UDP-4-keto-hexauronic acid decarboxylating): arnA.
5) UDP-L-Ara4FN => Undecaprenyl phosphate alpha-L-Ara4FN. UDP-L-Ara4FN + di-trans,poly-cis-Undecaprenyl phosphate <=> Undecaprenyl phosphate alpha-L-Ara4FN + UDP (R07661, EC 2.4.2.53). Catalysed by undecaprenyl-phosphate 4-deoxy-4-formamido-L-arabinose transferase: arnC (O9K67_01540).
6) Undecaprenyl phosphate alpha-L-Ara4FN => Undecaprenyl phosphate alpha-L-Ara4N. Undecaprenyl phosphate alpha-L-Ara4FN + H2O <=> Undecaprenyl phosphate alpha-L-Ara4N + Formate (R07662, EC 3.5.1.-). Catalysed by undecaprenyl phosphate-alpha-L-ara4FN deformylase: arnD (O9K67_01550).

## Reaction sequence 2
1) Sedoheptulose 7-phosphate <=> D-glycero-beta-D-manno-Heptose 7-phosphate (R05645, EC 5.3.1.28). Catalysed by D-sedoheptulose 7-phosphate isomerase: lpcA (O9K67_19825).
2) D-glycero-beta-D-manno-Heptose 7-phosphate => D-glycero-beta-D-manno-Heptose 1,7-bisphosphate. ATP + D-glycero-beta-D-manno-Heptose 7-phosphate <=> ADP + D-glycero-beta-D-manno-Heptose 1,7-bisphosphate (R05646, EC 2.7.1.167). Catalysed by D-beta-D-heptose 7-phosphate kinase / D-beta-D-heptose 1-phosphate adenosyltransferase: hldE (O9K67_03405).
3) D-glycero-beta-D-manno-Heptose 1,7-bisphosphate => D-glycero-beta-D-manno-Heptose 1-phosphate. D-glycero-beta-D-manno-Heptose 1,7-bisphosphate + H2O <=> D-glycero-beta-D-manno-Heptose 1-phosphate + Orthophosphate (R05647, EC 3.1.3.82). Catalysed by D-glycero-D-manno-heptose 1,7-bisphosphate phosphatase: gmhB (O9K67_20170).
4) D-glycero-beta-D-manno-Heptose 1-phosphate => ADP-D-glycero-beta-D-manno-heptose. ATP + D-glycero-beta-D-manno-Heptose 1-phosphate <=> Diphosphate + ADP-D-glycero-beta-D-manno-heptose (R05644, EC 2.7.7.70). Catalysed by D-beta-D-heptose 7-phosphate kinase / D-beta-D-heptose 1-phosphate adenosyltransferase: hldE.
5) ADP-D-glycero-beta-D-manno-heptose <=> ADP-L-glycero-beta-D-manno-heptose (R05176, EC 5.1.3.20). Catalysed by ADP-L-glycero-D-manno-heptose 6-epimerase: rfaD (O9K67_00655).

## Reaction sequence 3
1) D-Ribulose 5-phosphate <=> D-Arabinose 5-phosphate. D-Arabinose 5-phosphate <=> D-Ribulose 5-phosphate (R01530, EC 5.3.1.13). Catalysed by arabinose-5-phosphate isomerase: kdsD (O9K67_02850).
2) D-Arabinose 5-phosphate => 3-Deoxy-D-manno-octulosonate 8-phosphate. 3-Deoxy-D-manno-octulosonate 8-phosphate + Orthophosphate <=> Phosphoenolpyruvate + D-Arabinose 5-phosphate + H2O (R03254, EC 2.5.1.55). Catalysed by 2-dehydro-3-deoxyphosphooctonate aldolase (KDO 8-P synthase): kdsA (O9K67_11300).
3) 3-Deoxy-D-manno-octulosonate 8-phosphate => 3-Deoxy-D-manno-octulosonate. 3-Deoxy-D-manno-octulosonate 8-phosphate + H2O <=> 3-Deoxy-D-manno-octulosonate + Orthophosphate (R03350, EC 3.1.3.45). Catalysed by 3-deoxy-D-manno-octulosonate 8-phosphate phosphatase (KDO 8-P phosphatase): kdsC (O9K67_02845).
4) 3-Deoxy-D-manno-octulosonate => CMP-3-deoxy-D-manno-octulosonate. CTP + 3-Deoxy-D-manno-octulosonate <=> Diphosphate + CMP-3-deoxy-D-manno-octulosonate (R03351, EC 2.7.7.38). Catalysed by 3-deoxy-manno-octulosonate cytidylyltransferase (CMP-KDO synthetase): kdsB (O9K67_16085).

## Reaction sequence 4
1) GDP-mannose => GDP-4-dehydro-6-deoxy-D-mannose. GDP-mannose <=> GDP-4-dehydro-6-deoxy-D-mannose + H2O (R00888, EC 4.2.1.47). Catalysed by GDPmannose 4,6-dehydratase: gmd (O9K67_08575).
2) GDP-4-dehydro-6-deoxy-D-mannose => GDP-L-fucose. GDP-L-fucose + NADP+ <=> GDP-4-dehydro-6-deoxy-D-mannose + NADPH + H+ (R05692, EC 1.1.1.271). Catalysed by GDP-L-fucose synthase: O9K67_08580.

## Reaction sequence 5
1) UDP-N-acetyl-alpha-D-glucosamine <=> UDP-N-acetyl-D-mannosamine (R00420, EC 5.1.3.14). Catalysed by UDP-N-acetylglucosamine 2-epimerase (non-hydrolysing): wecB (O9K67_23725).
2) UDP-N-acetyl-D-mannosamine => UDP-N-acetyl-D-mannosaminouronate. UDP-N-acetyl-D-mannosamine + 2 NAD+ + H2O <=> UDP-N-acetyl-D-mannosaminouronate + 2 NADH + 2 H+ (R03317, EC 1.1.1.336). Catalysed by UDP-N-acetyl-D-mannosaminuronic acid dehydrogenase: wecC (O9K67_23720).

## Reaction sequence 6 (genes listed for only part of it)
1) D-Glucose 1-phosphate => dTDP-glucose. dTTP + D-Glucose 1-phosphate <=> Diphosphate + dTDP-glucose (R02328, EC 2.7.7.24). Catalysed by glucose-1-phosphate thymidylyltransferase: rfbA (O9K67_08640).
2) dTDP-glucose => dTDP-4-oxo-6-deoxy-D-glucose. Reaction R06513.
3) dTDP-4-oxo-6-deoxy-D-glucose <=> dTDP-4-dehydro-beta-L-rhamnose (R06514, EC 5.1.3.13). Catalysed by dTDP-4-dehydrorhamnose 3,5-epimerase: rfbC (O9K67_08650).
4) dTDP-4-dehydro-beta-L-rhamnose => dTDP-L-rhamnose. dTDP-L-rhamnose + NADP+ <=> dTDP-4-dehydro-beta-L-rhamnose + NADPH + H+ (R02777, EC 1.1.1.133). Catalysed by dTDP-4-dehydrorhamnose reductase: rfbD (O9K67_08645).

## Reaction sequence 7 (genes listed for only part of it)
1) Sedoheptulose 7-phosphate <=> D-glycero-alpha-D-manno-Heptose 7-phosphate (R09769, EC 5.3.1.28). Catalysed by D-sedoheptulose 7-phosphate isomerase: lpcA.
2) D-glycero-alpha-D-manno-Heptose 7-phosphate => D-glycero-alpha-D-manno-Heptose 1,7-bisphosphate. Reaction R09770.
3) D-glycero-alpha-D-manno-Heptose 1,7-bisphosphate => D-glycero-alpha-D-manno-Heptose 1-phosphate. D-glycero-alpha-D-manno-Heptose 1,7-bisphosphate + H2O <=> D-glycero-alpha-D-manno-Heptose 1-phosphate + Orthophosphate (R09771, EC 3.1.3.83). Catalysed by D-glycero-D-manno-heptose 1,7-bisphosphate phosphatase: gmhB.
4) D-glycero-alpha-D-manno-Heptose 1-phosphate => GDP-D-glycero-alpha-D-manno-heptose. Reaction R09772.

## Further reactions
dTDP-4-oxo-6-deoxy-D-glucose => dTDP-4-amino-4,6-dideoxy-D-galactose. dTDP-4-amino-4,6-dideoxy-D-galactose + 2-Oxoglutarate <=> dTDP-4-oxo-6-deoxy-D-glucose + L-Glutamate (R04438, EC 2.6.1.59). Catalysed by dTDP-4-amino-4,6-dideoxygalactose transaminase: rffA (O9K67_23710).
D-Mannose 1-phosphate <=> GDP-mannose. GTP + D-Mannose 1-phosphate <=> Diphosphate + GDP-mannose (R00885, EC 2.7.7.13). Catalysed by mannose-1-phosphate guanylyltransferase: cpsB (O9K67_08595).
D-Glucose 1-phosphate <=> UDP-glucose. UTP + D-Glucose 1-phosphate <=> Diphosphate + UDP-glucose (R00289, EC 2.7.7.9). Catalysed by UTP--glucose-1-phosphate uridylyltransferase: galU (O9K67_04390), galF (O9K67_08630), galU (O9K67_11450).
N-Acetyl-alpha-D-glucosamine 1-phosphate => UDP-N-acetyl-alpha-D-glucosamine. UTP + N-Acetyl-alpha-D-glucosamine 1-phosphate <=> Diphosphate + UDP-N-acetyl-alpha-D-glucosamine (R00416, EC 2.7.7.23). Catalysed by bifunctional UDP-N-acetylglucosamine pyrophosphorylase / glucosamine-1-phosphate N-acetyltransferase: glmU (O9K67_24500).

This pathway is O-Antigen nucleotide sugar biosynthesis - Kosakonia oryzendophytica.
KEGG pathway koo00541
Class: Metabolism > Glycan biosynthesis and metabolism

## Modules complete in this genome
CMP-KDO biosynthesis, ribulose-5P => CMP-KDO (M00063)
ADP-LDmanHep biosynthesis, sedoheptulose-7P => ADP-LDmanHep (M00064)
Und-P-alpha-L-Ara4N biosynthesis, UDP-Glc => UDP-L-Ara4FN => Und-P-alpha-L-Ara4N (M00761)
GDP-L-Fuc biosynthesis, GDP-Man => GDP-L-Fuc (M01016)
UDP-ManNAcA biosynthesis, UDP-GlcNAc => UDP-ManNAcA (M01014)
